evm.TU.supercontig_81.106 targets
Carica papaya, PlantRegMap

Method: promoter motif matches that lie in conserved elements or pass the FunTFBS conservation filter

Targets with a functional binding site (FunTFBS) (1):
evm.TU.supercontig_106.110

Targets with a motif in a conserved element (45):
evm.TU.contig_27490, evm.TU.supercontig_1.292, evm.TU.supercontig_106.62, evm.TU.supercontig_110.5, evm.TU.supercontig_110.6, evm.TU.supercontig_116.33, evm.TU.supercontig_12.6, evm.TU.supercontig_122.26, evm.TU.supercontig_13.71, evm.TU.supercontig_132.37, evm.TU.supercontig_14.91, evm.TU.supercontig_142.25, evm.TU.supercontig_1778.1, evm.TU.supercontig_19.225, evm.TU.supercontig_20.194, evm.TU.supercontig_201.1, evm.TU.supercontig_2229.1, evm.TU.supercontig_23.80, evm.TU.supercontig_3.351, evm.TU.supercontig_32.6, evm.TU.supercontig_42.64, evm.TU.supercontig_42.90, evm.TU.supercontig_46.90, evm.TU.supercontig_466.2, evm.TU.supercontig_48.135,
evm.TU.supercontig_6.301, evm.TU.supercontig_62.59, evm.TU.supercontig_64.28, evm.TU.supercontig_64.81, evm.TU.supercontig_7.117, evm.TU.supercontig_7.153, evm.TU.supercontig_7.240, evm.TU.supercontig_7.81, evm.TU.supercontig_78.4, evm.TU.supercontig_8.14, evm.TU.supercontig_8.167, evm.TU.supercontig_80.76, evm.TU.supercontig_810.5, evm.TU.supercontig_92.57, evm.TU.supercontig_92.92, evm.TU.supercontig_969.1, evm.TU.supercontig_99.52, evm.TU.supercontig_99.53, evm.TU.supercontig_99.54, gevm.TU.contig_29182.1
